One subsystem of Path2Models BMID000000142775, a genome-scale metabolic model of Phaeobacter gallaeciensis (strain ATCC 700781 / DSM 17395 / CIP 105210 / NBRC 16654 / BS107): 9 reactions and 10 genes.
The model assigns no subsystems; reactions are grouped by the KEGG pathway of their KEGG reaction, so a group may be only a fragment of its pathway. Arrows are two-way because the pipeline did not curate directions.

reaction | equation | compartment | EC | gene rule | PMID
(S)-3-Hydroxybutanoyl-CoA hydro-lyase | H2O + crotonoyl-CoA(4-) <-> (S)-3-hydroxybutanoyl-CoA(4-) | intracellular | 4.2.1.-, 4.2.1.116, 4.2.1.17, 4.2.1.55 | PGA1_c12020 or PGA1_c36500 | -
anthranilyl-CoA,NADH:oxygen oxidoreductase (de-aromatizing) | H2O + 2 NAD(+) + 2-Amino-5-oxo-cyclohex-1-enecarboxy-CoA <-> H(+) + 2 NADH(2-) + anthraniloyl-CoA(4-) + dioxygen | intracellular | 1.14.13.40 | PGA1_c23490 | -
anthranilyl-CoA,NADH:oxygen oxidoreductase (de-aromatizing) | H2O + 2 NADP(+) + 2-Amino-5-oxo-cyclohex-1-enecarboxy-CoA <-> H(+) + anthraniloyl-CoA(4-) + dioxygen + 2 NADPH | intracellular | 1.14.13.40 | PGA1_c23490 | -
Anthranilate:CoA ligase (AMP-forming) | diphosphate(3-) + anthraniloyl-CoA(4-) + AMP <-> CoA + anthranilate + ATP | intracellular | 6.2.1.32 | PGA1_c23440 | -
vanillate:oxygen oxidoreductase (demethylating) | H2O + 3,4-dihydroxybenzoate + formaldehyde + NAD(+) <-> H(+) + NADH(2-) + dioxygen + vanillate | intracellular | 1.14.13.82 | PGA1_262p01350 | -
R07668 | H(+) + cob(I)alamin + vanillate <-> 3,4-dihydroxybenzoate + Methylcobalamin | intracellular | 2.1.1.- | PGA1_262p01350 | -
RXN-2.c | 3,4-dihydroxybenzoate + 5-methyltetrahydrofolate(2-) <-> (6S)-5,6,7,8-tetrahydrofolate + vanillate | intracellular | 2.1.1.- | PGA1_262p01350 | -
benzamide hydro-lyase | H2O + benzonitrile <-> benzamide | intracellular | 4.2.1.84 | PGA1_c23870 or PGA1_c23880 | -
Acylamide aminohydrolase | H2O + benzamide <-> NH4(+) + benzoate | intracellular | 3.5.1.13, 3.5.1.4, 3.5.5.1 | PGA1_c11890 or PGA1_c20260 or PGA1_c25470 | -

Subsystem: Aminobenzoate degradation